# Cobalamin transport and metabolism - Cytobacillus pseudoceanisediminis
KEGG pathway cpss04980
Organism: Cytobacillus pseudoceanisediminis (Prokaryotes > Bacteria > Bacilli > Cytobacillus)
Derived from the reference map by orthology, which does not show that the pathway is active here.
Only part of this genome's gene assignments is listed here.
Class: Organismal Systems > Digestive system

Interactions and regulation (reference wiring, genes placed by orthology)
- Cobamide coenzyme binds meaB.

Genes
- meaB (M5V91_00865): GTPase [K07588; EC 3.6.5.-]
